Organism: Synechococcus sp. PCC 11901
Source: CyanoCyc_PCC11901 (gene list; steps from MetaCyc) (computationally predicted pathway/genome database)

Reactions in order:
1. an acetoacetyl-[acp] + NADPH + H+ => a (3R)-3-hydroxybutanoyl-[acp] + NADP+ (EC 1.1.1.100)
2. a (3R)-3-hydroxybutanoyl-[acp] => H2O + a (2E)-but-2-enoyl-[acp] (EC 4.2.1.59)
3. a (2E)-but-2-enoyl-[acp] + NADH + H+ => a butanoyl-[acp] + NAD+ (EC 1.3.1.9)
4. a butanoyl-[acp] + a malonyl-[acp] + H+ => a 3-oxohexanoyl-[acp] + CO2 + a soluble [acyl-carrier protein] (EC 2.3.1.179, 2.3.1.41)
5. a 3-oxohexanoyl-[acp] + NADPH + H+ => a (3R)-3-hydroxyhexanoyl-[acp] + NADP+ (EC 1.1.1.100)
6. a (3R)-3-hydroxyhexanoyl-[acp] => a (2E)-hex-2-enoyl-[acp] + H2O (EC 4.2.1.59)
7. a (2E)-hex-2-enoyl-[acp] + NADH + H+ => a hexanoyl-[acp] + NAD+ (EC 1.3.1.9)
8. a hexanoyl-[acp] + a malonyl-[acp] + H+ => a 3-oxooctanoyl-[acp] + CO2 + a soluble [acyl-carrier protein] (EC 2.3.1.179, 2.3.1.41)
9. a 3-oxooctanoyl-[acp] + NADPH + H+ => a (3R)-3-hydroxyoctanoyl-[acp] + NADP+ (EC 1.1.1.100)
10. a (3R)-3-hydroxyoctanoyl-[acp] => a (2E)-oct-2-enoyl-[acp] + H2O (EC 4.2.1.59)
11. a (2E)-oct-2-enoyl-[acp] + NADH + H+ => an octanoyl-[acp] + NAD+ (EC 1.3.1.9)
12. an octanoyl-[acp] + a malonyl-[acp] + H+ => a 3-oxodecanoyl-[acp] + CO2 + a soluble [acyl-carrier protein] (EC 2.3.1.179, 2.3.1.41)
13. a 3-oxodecanoyl-[acp] + NADPH + H+ => a (3R)-3-hydroxydecanoyl-[acp] + NADP+ (EC 1.1.1.100)
14. a (3R)-3-hydroxydecanoyl-[acp] => a (2E)-dec-2-enoyl-[acp] + H2O (EC 4.2.1.59)
15. a (2E)-dec-2-enoyl-[acp] + NADH + H+ => a decanoyl-[acp] + NAD+ (EC 1.3.1.9)
16. a decanoyl-[acp] + a malonyl-[acp] + H+ => a 3-oxododecanoyl-[acp] + CO2 + a soluble [acyl-carrier protein] (EC 2.3.1.179, 2.3.1.41)
17. a 3-oxododecanoyl-[acp] + NADPH + H+ => a (3R)-3-hydroxydodecanoyl-[acp] + NADP+ (EC 1.1.1.100)
18. a (3R)-3-hydroxydodecanoyl-[acp] => a (2E)-dodec-2-enoyl-[acp] + H2O (EC 4.2.1.59)
19. a (2E)-dodec-2-enoyl-[acp] + NADH + H+ => a dodecanoyl-[acp] + NAD+ (EC 1.3.1.9)
20. a dodecanoyl-[acp] + a malonyl-[acp] + H+ => a 3-oxotetradecanoyl-[acp] + CO2 + a soluble [acyl-carrier protein] (EC 2.3.1.41, 2.3.1.179)
21. a 3-oxotetradecanoyl-[acp] + NADPH + H+ => a (3R)-3-hydroxytetradecanoyl-[acp] + NADP+ (EC 1.1.1.100)
22. a (3R)-3-hydroxytetradecanoyl-[acp] => a (2E)-tetradec-2-enoyl-[acp] + H2O (EC 4.2.1.59)
23. a (2E)-tetradec-2-enoyl-[acp] + NADH + H+ => a myristoyl-[acp] + NAD+ (EC 1.3.1.9)
24. a myristoyl-[acp] + a malonyl-[acp] + H+ => a 3-oxohexadecanoyl-[acp] + CO2 + a soluble [acyl-carrier protein] (EC 2.3.1.179, 2.3.1.41)
25. a 3-oxohexadecanoyl-[acp] + NADPH + H+ => a (3R)-3-hydroxyhexadecanoyl-[acp] + NADP+ (EC 1.1.1.100)
26. a (3R)-3-hydroxyhexadecanoyl-[acp] => H2O + a (2E)-hexadec-2-enoyl-[acp] (EC 4.2.1.59)
27. a (2E)-hexadec-2-enoyl-[acp] + NADH + H+ => a palmitoyl-[acp] + NAD+ (EC 1.3.1.9)
28. a palmitoyl-[acp] + H2O => palmitate + a soluble [acyl-carrier protein] + H+ (EC 3.1.2.14)
29. palmitate + coenzyme A + ATP => palmitoyl-CoA + diphosphate + AMP (EC 6.2.1.3)
30. a dodecanoyl-[acp] + H2O => a soluble [acyl-carrier protein] + laurate + H+ (EC 3.1.2.21)
   follows step 19
31. laurate + coenzyme A + ATP => lauroyl-CoA + diphosphate + AMP (EC 6.2.1.2, 6.2.1.3)

Genes (7): FEK30_RS06715, FEK30_RS09245, FEK30_RS09360, FEK30_RS01395, FEK30_RS12725, FEK30_RS04395, FEK30_RS07480

Pathway name: palmitate biosynthesis II (type II fatty acid synthase)

Identifier: PWY-5971
Synonyms: palmitate biosynthesis II (bacteria and plant cytoplasm)
Pathway class: Palmitate Biosynthesis
Part of: superpathway of fatty acid biosynthesis II (plant); superpathway of fatty acids biosynthesis (E. coli)
Linked pathways: an acetoacetyl-[acp] -> fatty acid biosynthesis initiation (type II); an octanoyl-[acp] -> lipoate biosynthesis and incorporation I; a (2E)-dec-2-enoyl-[acp] -> (5Z)-dodecenoate biosynthesis I; a (3R)-3-hydroxytetradecanoyl-[acp] -> lipid IVA biosynthesis (E. coli)
Expected taxonomic range: Viridiplantae; Bacteria
Key reactions: crotonyl-[acp] reductase
